One subsystem of AGORA2 Neisseria meningitidis ATCC 13091, a genome-scale metabolic model of Neisseria meningitidis ATCC 13091, version 2.01: 15 reactions and 14 genes.
Reactions are grouped by the subsystem they have in other AGORA2 strains.

reaction | equation | compartment | EC | gene rule | PMID
Sedoheptulose 1,7-bisphosphate D-glyceraldehyde-3-phosphate-lyase | Sedoheptulose 1,7-bisphosphate <-> Dihydroxyacetone phosphate + D-Erythrose 4-phosphate | cytoplasm | 4.1.2.13 | HMPREF0602_RS106355 | -
Transaldolase | Glyceraldehyde 3-phosphate + Sedoheptulose 7-phosphate <-> D-Erythrose 4-phosphate + D-Fructose 6-phosphate | cytoplasm | 2.2.1.2 | HMPREF0602_RS112975 or HMPREF0602_RS111635 or HMPREF0602_RS109330 | -
Transketolase | D-Erythrose 4-phosphate + D-xylulose 5-phosphate(2-) <-> D-Fructose 6-phosphate + Glyceraldehyde 3-phosphate | cytoplasm | 2.2.1.1 | HMPREF0602_RS110825 | -
2-dehydro-3-deoxy-D-gluconate-6-phosphate | 2-Dehydro-3-deoxy-D-gluconate 6-phosphate <-> Glyceraldehyde 3-phosphate + Pyruvate | cytoplasm | 4.1.2.14 | HMPREF0602_RS110575 and HMPREF0602_RS110575 | -
Transketolase | alpha-D-Ribose 5-phosphate + D-xylulose 5-phosphate(2-) <-> Glyceraldehyde 3-phosphate + Sedoheptulose 7-phosphate | cytoplasm | 2.2.1.1 | HMPREF0602_RS110825 | -
beta-D-Glucose-6-phosphateNADP+ 1-oxoreductase | beta-D-glucose 6-phosphate + NADP+ <-> 6-phospho-D-glucono-1,5-lactone + H+ + NADPH | cytoplasm | 1.1.1.49 | HMPREF0602_RS110565 | -
Glucose 6-Phosphate Dehydrogenase | D-Glucose 6-phosphate + NADP+ <-> 6-phospho-D-glucono-1,5-lactone + H+ + NADPH | cytoplasm | 1.1.1.363, 1.1.1.49 | HMPREF0602_RS110565 | -
6-Phosphogluconolactonase | 6-phospho-D-glucono-1,5-lactone + H2O -> 6-Phospho-D-gluconate + H+ | cytoplasm | 3.1.1.31 | HMPREF0602_RS110560 | -
6-phosphogluconate dehydratase | 6-Phospho-D-gluconate -> 2-Dehydro-3-deoxy-D-gluconate 6-phosphate + H2O | cytoplasm | 4.2.1.12 | HMPREF0602_RS110570 | -
Phosphogluconate Dehydrogenase | 6-Phospho-D-gluconate + NADP+ -> CO2 + NADPH + D-ribulose 5-phosphate(2-) | cytoplasm | 1.1.1.351, 1.1.1.44 | HMPREF0602_RS104975 | -
Ribulose 5-Phosphate 3-Epimerase | D-ribulose 5-phosphate(2-) <-> D-xylulose 5-phosphate(2-) | cytoplasm | 5.1.3.1 | HMPREF0602_RS109745 | -
Ribose-5-Phosphate Isomerase | alpha-D-Ribose 5-phosphate <-> D-ribulose 5-phosphate(2-) | cytoplasm | 5.3.1.6 | HMPREF0602_RS111045 | -
phosphogluconate dehydrogenase, NAD-dependent | 6-Phospho-D-gluconate + NAD+ -> CO2 + NADH + D-ribulose 5-phosphate(2-) | cytoplasm | - | HMPREF0602_RS104975 | -
gluconokinase | ATP + D-gluconate -> 6-Phospho-D-gluconate + ADP + H+ | cytoplasm | 2.7.1.12 | HMPREF0602_RS105610 | -
Phosphoribosylpyrophosphate Synthetase | ATP + alpha-D-Ribose 5-phosphate <-> AMP + H+ + 5-Phospho-alpha-D-ribose 1-diphosphate | cytoplasm | 2.7.6.1 | HMPREF0602_RS108520 | -

Subsystem: Pentose phosphate pathway